A KEGG organism pathway
Organism: Citrobacter freundii CFNIH1 (Prokaryotes > Bacteria > Enterobacteria > Citrobacter)
Projected from a reference pathway through KEGG orthologs, so not all of it need apply to this organism.

[Reaction sequence 1]
(1) Acetyl-CoA + Oxaloacetate <=> Citrate. Citrate + CoA <=> Acetyl-CoA + H2O + Oxaloacetate (R00351, EC 2.3.3.1, 2.3.3.5). Catalysed by citrate synthase: gltA (CFNIH1_13675); 2-methylcitrate synthase: CFNIH1_11730.
(2) Citrate <=> cis-Aconitate. Citrate <=> cis-Aconitate + H2O (R01325, EC 4.2.1.3). Catalysed by aconitate hydratase: CFNIH1_18855; aconitate hydratase 2 / 2-methylisocitrate dehydratase: CFNIH1_01315.
(3) cis-Aconitate <=> Isocitrate. Isocitrate <=> cis-Aconitate + H2O (R01900, EC 4.2.1.3). Catalysed by aconitate hydratase: CFNIH1_18855; aconitate hydratase 2 / 2-methylisocitrate dehydratase: CFNIH1_01315.
(4) Isocitrate => Glyoxylate. Isocitrate <=> Succinate + Glyoxylate (R00479, EC 4.1.3.1). Catalysed by isocitrate/methylisocitrate lyase: CFNIH1_07670.
(5) Acetyl-CoA + Glyoxylate <=> (S)-Malate. (S)-Malate + CoA <=> Acetyl-CoA + H2O + Glyoxylate (R00472, EC 2.3.3.9). Catalysed by malate synthase: CFNIH1_07665.
(6) (S)-Malate <=> Oxaloacetate. (S)-Malate + NAD+ <=> Oxaloacetate + NADH + H+ (R00342, EC 1.1.1.37). Catalysed by malate dehydrogenase: CFNIH1_03395.

[Further reactions]
- Acetyl-CoA => Acetoacetyl-CoA. 2 Acetyl-CoA <=> CoA + Acetoacetyl-CoA (R00238, EC 2.3.1.9). Catalysed by acetyl-CoA C-acetyltransferase: CFNIH1_01200, CFNIH1_17870, CFNIH1_22745.
- (R)-Methylmalonyl-CoA <=> Succinyl-CoA (R00833, EC 5.4.99.2). Catalysed by methylmalonyl-CoA mutase: CFNIH1_01565.
- 2-Phosphoglycolate => Glycolate. 2-Phosphoglycolate + H2O <=> Glycolate + Orthophosphate (R01334, EC 3.1.3.18). Catalysed by phosphoglycolate phosphatase: CFNIH1_04595.
- Hydrogen peroxide => Oxygen. 2 Hydrogen peroxide <=> Oxygen + 2 H2O (R00009, EC 1.11.1.6). Catalysed by catalase: katE (CFNIH1_16560).
- Glycine => L-Serine. 5,10-Methylenetetrahydrofolate + Glycine + H2O <=> Tetrahydrofolate + L-Serine (R00945, EC 2.1.2.1). Catalysed by glycine hydroxymethyltransferase: CFNIH1_24150.
- Hydroxypyruvate => D-Glycerate. D-Glycerate + NAD+ <=> Hydroxypyruvate + NADH + H+ (R01388, EC 1.1.1.81). Catalysed by glyoxylate/hydroxypyruvate/2-ketogluconate reductase: CFNIH1_05395; glyoxylate/hydroxypyruvate reductase: ghrA (CFNIH1_15165).
- Hydroxypyruvate => D-Glycerate. D-Glycerate + NADP+ <=> Hydroxypyruvate + NADPH + H+ (R01392, EC 1.1.1.79, 1.1.1.81). Catalysed by glyoxylate/hydroxypyruvate/2-ketogluconate reductase: CFNIH1_05395; glyoxylate/hydroxypyruvate reductase: ghrA.
- Glycine => Ammonia. Glycine + Tetrahydrofolate + NAD+ <=> 5,10-Methylenetetrahydrofolate + Ammonia + CO2 + NADH + H+ (R01221, EC 1.4.1.27). Catalysed by glycine cleavage system P protein (glycine dehydrogenase): CFNIH1_01505; dihydrolipoyl dehydrogenase: CFNIH1_10285; glycine cleavage system T protein (aminomethyltransferase): gcvT (CFNIH1_01515); glycine cleavage system H protein: CFNIH1_01510.
- L-Glutamate => L-threo-3-Methylaspartate. L-threo-3-Methylaspartate <=> L-Glutamate (R00262, EC 5.4.99.1). Catalysed by methylaspartate mutase sigma subunit: CFNIH1_13785; methylaspartate mutase epsilon subunit: CFNIH1_13775.
- L-threo-3-Methylaspartate => Mesaconate. L-threo-3-Methylaspartate <=> Mesaconate + Ammonia (R03696, EC 4.3.1.2). Catalysed by methylaspartate ammonia-lyase: CFNIH1_13770.
- Glyoxylate => 2-Hydroxy-3-oxopropanoate. 2 Glyoxylate <=> 2-Hydroxy-3-oxopropanoate + CO2 (R00013, EC 4.1.1.47). Catalysed by tartronate-semialdehyde synthase: CFNIH1_12680.
- Formate <=> CO2. Formate + NAD+ <=> H+ + CO2 + NADH (R00519, EC 1.17.1.9). Catalysed by formate dehydrogenase major subunit: CFNIH1_07030, CFNIH1_07035; formate dehydrogenase iron-sulfur subunit: CFNIH1_07025; formate dehydrogenase subunit gamma: CFNIH1_07020.
- Glycolaldehyde <=> Glycolate. Glycolaldehyde + NAD+ + H2O <=> Glycolate + NADH + H+ (R01333, EC 1.2.1.21). Catalysed by lactaldehyde dehydrogenase / glycolaldehyde dehydrogenase: CFNIH1_18360.
- Glycolate <=> Glyoxylate. Glycolate + NADP+ <=> Glyoxylate + NADPH + H+ (R00465, EC 1.1.1.79). Catalysed by glyoxylate/hydroxypyruvate/2-ketogluconate reductase: CFNIH1_05395; glyoxylate/hydroxypyruvate reductase: ghrA.
- L-Glutamate => L-Glutamine. ATP + L-Glutamate + Ammonia <=> ADP + Orthophosphate + L-Glutamine (R00253, EC 6.3.1.2). Catalysed by glutamine synthetase: glnA (CFNIH1_06910).
- Hydroxypyruvate <=> 2-Hydroxy-3-oxopropanoate (R01394, EC 5.3.1.22). Catalysed by hydroxypyruvate isomerase: CFNIH1_12685.
- D-Glycerate <=> 2-Hydroxy-3-oxopropanoate. D-Glycerate + NAD+ <=> 2-Hydroxy-3-oxopropanoate + NADH + H+ (R01745, EC 1.1.1.60). Catalysed by 2-hydroxy-3-oxopropionate reductase: garR (CFNIH1_02855), CFNIH1_12690.
- D-Glycerate <=> 2-Hydroxy-3-oxopropanoate. D-Glycerate + NADP+ <=> 2-Hydroxy-3-oxopropanoate + NADPH + H+ (R01747, EC 1.1.1.60). Catalysed by 2-hydroxy-3-oxopropionate reductase: garR, CFNIH1_12690.
- D-Glycerate => 2-Phospho-D-glycerate. D-Glycerate + ATP <=> 2-Phospho-D-glycerate + ADP (R08572, EC 2.7.1.165). Catalysed by glycerate 2-kinase: CFNIH1_00865, CFNIH1_02850, CFNIH1_12715.
- Acetate => Acetyl-CoA. ATP + Acetate + CoA <=> AMP + Diphosphate + Acetyl-CoA (R00235, EC 6.2.1.1). Catalysed by acetyl-CoA synthetase: CFNIH1_08015.
- (R,R)-Tartaric acid <=> Oxaloacetate. (R,R)-Tartaric acid <=> Oxaloacetate + H2O (R00339, EC 4.2.1.32). Catalysed by L(+)-tartrate dehydratase alpha subunit: CFNIH1_02510; L(+)-tartrate dehydratase beta subunit: CFNIH1_02515.
- 4-Hydroxy-2-oxoglutarate <=> Pyruvate + Glyoxylate (R00470, EC 4.1.3.42). Catalysed by 2-dehydro-3-deoxyphosphogluconate aldolase / (4S)-4-hydroxy-2-oxoglutarate aldolase: CFNIH1_20405.
- N-Formylderivatives => Formate. 10-Formyltetrahydrofolate + H2O <=> Formate + Tetrahydrofolate (R00944, EC 3.5.1.10). Catalysed by formyltetrahydrofolate deformylase: CFNIH1_19410.
- Ethylene glycol <=> Glycolaldehyde. Ethylene glycol + NAD+ <=> Glycolaldehyde + NADH + H+ (R01781, EC 1.1.1.77). Catalysed by lactaldehyde reductase: CFNIH1_00935.
- meso-Tartaric acid <=> 2-Hydroxy-3-oxosuccinate. meso-Tartaric acid + NAD+ <=> 2-Hydroxy-3-oxosuccinate + NADH + H+ (R02545, EC 1.1.1.93). Catalysed by tartrate dehydrogenase/decarboxylase / D-malate dehydrogenase: CFNIH1_19830.
- (R,R)-Tartaric acid <=> 2-Hydroxy-3-oxosuccinate. (R,R)-Tartaric acid + NAD+ <=> 2-Hydroxy-3-oxosuccinate + NADH + H+ (R06180, EC 1.1.1.93). Catalysed by tartrate dehydrogenase/decarboxylase / D-malate dehydrogenase: CFNIH1_19830.

[Compounds on the reference map, across all species]
Oxygen; CO2; Ammonia; Pyruvate; Acetyl-CoA; L-Glutamate; 2-Oxoglutarate; Hydrogen peroxide; Acetate; Oxaloacetate; Glycine; Succinate; Glyoxylate; Formate; L-Glutamine; L-Serine; Succinyl-CoA; Propanoyl-CoA; Glycerone phosphate; Butanoyl-CoA; (S)-Malate; Citrate; Glycolate; Hydroxypyruvate; 3-Phospho-D-glycerate; Oxalate; D-Glycerate; Glycolaldehyde; Isocitrate; Oxalyl-CoA; Acetoacetyl-CoA; cis-Aconitate; meso-Tartaric acid; 2-Phospho-D-glycerate; (S)-Methylmalonyl-CoA; Formyl-CoA; Crotonoyl-CoA; Pentanoyl-CoA; (R,R)-Tartaric acid; Dihydroxyfumarate; 2-Phosphoglycolate; 4-Hydroxy-2-oxoglutarate; 2-Hydroxy-3-oxopropanoate; D-Ribulose 1,5-bisphosphate; (R)-Methylmalonyl-CoA; Ethylene glycol; Mesaconate; 3-Ethylmalate; 3-Oxalomalate; 3-Propylmalate; Formyl phosphate; 2-Hydroxy-3-oxoadipate; 2-Hydroxy-3-oxosuccinate; trans-2,3-Epoxysuccinate; (R)-3-Hydroxybutanoyl-CoA; L-threo-3-Methylaspartate; L-Malyl-CoA; L-erythro-3-Methylmalyl-CoA; 2-Methylfumaryl-CoA; N-Formylderivatives; (2S)-Ethylmalonyl-CoA; (2S)-Methylsuccinyl-CoA; (2R)-Ethylmalonyl-CoA; D-Ribulose 1-phosphate

This pathway is Glyoxylate and dicarboxylate metabolism - Citrobacter freundii CFNIH1.
KEGG pathway cfd00630
Class: Metabolism > Carbohydrate metabolism

[Modules complete in this genome]
- Glyoxylate cycle (M00012)
- Glycine cleavage system (M00621)

[Related pathways]
- Glycolysis / Gluconeogenesis; Citrate cycle (TCA cycle); Pentose phosphate pathway; Ascorbate and aldarate metabolism; Fatty acid degradation; Purine metabolism; Alanine, aspartate and glutamate metabolism; Glycine, serine and threonine metabolism; Pyruvate metabolism; Carbon fixation by Calvin cycle; Vitamin B6 metabolism; Nitrogen metabolism
